Organism: Cellulosimicrobium cellulans F16. Proteins placed by automatic annotation (unreviewed entries).

Sub-pathway: 2-hydroxy-3-oxobutyl phosphate from D-ribulose 5-phosphate
Step 1 of 1: 3,4-dihydroxy-2-butanone-4-phosphate synthase (EC 4.1.99.12); GTP cyclohydrolase II (EC 3.5.4.25). Genes: ribA (M768_19875, A0A0M0F5T4)
  D-ribulose 5-phosphate = (2S)-2-hydroxy-3-oxobutyl phosphate + formate + H(+) [RHEA:18457]
  GTP + 4 H2O = 2,5-diamino-6-hydroxy-4-(5-phosphoribosylamino)-pyrimidine + formate + 2 phosphate + 3 H(+) [RHEA:23704]

Sub-pathway: 5-amino-6-(D-ribitylamino)uracil from GTP
Step 2 of 4: diaminohydroxyphosphoribosylaminopyrimidine deaminase (EC 3.5.4.26); 5-amino-6-(5-phosphoribosylamino)uracil reductase (EC 1.1.1.193). Genes: M768_19885 (A0A0M0F5J9)
  2,5-diamino-6-hydroxy-4-(5-phosphoribosylamino)-pyrimidine + H2O + H(+) = 5-amino-6-(5-phospho-D-ribosylamino)uracil + NH4(+) [RHEA:21868]
  5-amino-6-(5-phospho-D-ribitylamino)uracil + NADP(+) = 5-amino-6-(5-phospho-D-ribosylamino)uracil + NADPH + H(+) [RHEA:17845]

Sub-pathway: riboflavin from 2-hydroxy-3-oxobutyl phosphate and 5-amino-6-(D-ribitylamino)uracil
Step 1 of 2: 6,7-dimethyl-8-ribityllumazine synthase (EC 2.5.1.78). Genes: ribH (M768_19870, A0A0M0F623)
  (2S)-2-hydroxy-3-oxobutyl phosphate + 5-amino-6-(D-ribitylamino)uracil = 6,7-dimethyl-8-(1-D-ribityl)lumazine + phosphate + 2 H2O + H(+) [RHEA:26152]

Pathway: riboflavin biosynthesis (cofactor biosynthesis) in Cellulosimicrobium cellulans F16.
